One subsystem of EMBL GEMs Photobacterium swingsii CAIM 1393, a genome-scale metabolic model of Photobacterium swingsii CAIM 1393: 3 reactions and 1 gene.
The model file names no subsystems; reactions are grouped by the subsystem or pathway that their identifiers have in BiGG, VMH, KEGG or MetaCyc, so a group may be only a fragment of its pathway.

reaction | equation | compartment | EC | gene rule | PMID
Mannase | H2O + Mannotetraose -> D-Mannose + Mannotriose (beta-1,4) | cytosol | - | OCU77_RS11045 [WP_048899551_1] | -
Mannase | H2O + Mannotriose (beta-1,4) -> D-Mannose + Mannobiose (beta-1,4) | cytosol | - | OCU77_RS11045 [WP_048899551_1] | -
Mannase | H2O + Mannobiose (beta-1,4) -> 2 D-Mannose | cytosol | - | OCU77_RS11045 [WP_048899551_1] | -

Subsystem: Mannan Metabolism